# Protein homeostasis > proteolysis > serine-type peptidase activities > mitochondrion Clp-type protease complex > proteolytic component ClpP2

Organism: Spirodela polyrhiza
Source: MapMan bin assignment (PLAZA 5.0)

Genes assigned to this bin (1):
- Spipo17G0018400

Identifier: 19.4.2.8.1
Parent bin: Protein homeostasis > proteolysis > serine-type peptidase activities > mitochondrion Clp-type protease complex
